# Biotin metabolism - Tsukamurella sp. PLM1
KEGG pathway tsd00780
Organism: Tsukamurella sp. PLM1 (Prokaryotes > Bacteria > Actinomycetota > Tsukamurella)
The steps and any description are KEGG's general ones. This genome's genes are matched to them by orthology.
Class: Metabolism > Metabolism of cofactors and vitamins

## Biotin biosynthesis, pimeloyl-ACP/CoA => biotin (module M00123, complete in this genome)
1) Pimeloyl-[acyl-carrier protein] => 8-Amino-7-oxononanoate. Pimeloyl-[acyl-carrier protein] + L-Alanine <=> 8-Amino-7-oxononanoate + Acyl-carrier protein + CO2 (R10124, EC 2.3.1.47). Catalysed by 8-amino-7-oxononanoate synthase: MTP03_22280.
2) New starting compound: Pimeloyl-CoA => 8-Amino-7-oxononanoate. Pimeloyl-CoA + L-Alanine <=> 8-Amino-7-oxononanoate + CoA + CO2 (R03210, EC 2.3.1.47). Catalysed by 8-amino-7-oxononanoate synthase: MTP03_22280.
3) 8-Amino-7-oxononanoate => 7,8-Diaminononanoate. S-Adenosyl-L-methionine + 8-Amino-7-oxononanoate <=> S-Adenosyl-4-methylthio-2-oxobutanoate + 7,8-Diaminononanoate (R03231, EC 2.6.1.62). Catalysed by adenosylmethionine---8-amino-7-oxononanoate aminotransferase: bioA (MTP03_22270).
4) 7,8-Diaminononanoate => Dethiobiotin. ATP + 7,8-Diaminononanoate + CO2 <=> ADP + Orthophosphate + Dethiobiotin (R03182, EC 6.3.3.3). Catalysed by dethiobiotin synthetase: MTP03_22290.
5) Dethiobiotin => Biotin. Dethiobiotin + Sulfur donor + 2 S-Adenosyl-L-methionine + 2 e- + 2 H+ <=> Biotin + 2 L-Methionine + 2 5'-Deoxyadenosine (R01078, EC 2.8.1.6). Catalysed by biotin synthase: bioB (MTP03_22340).

## Further reactions
  3-Ketoglutaryl-[acp] methyl ester => 3-Hydroxyglutaryl-[acp] methyl ester. 3-Ketoglutaryl-[acp] methyl ester + NADPH + H+ <=> 3-Hydroxyglutaryl-[acp] methyl ester + NADP+ (R10116, EC 1.1.1.100). Catalysed by 3-oxoacyl-[acyl-carrier protein] reductase: fabG-2 (MTP03_34930), fabG_4 (MTP03_43160), MTP03_44770, MTP03_03190, MTP03_06830, MTP03_14680, MTP03_14690, MTP03_04380.
  3-Ketopimeloyl-[acp] methyl ester => 3-Hydroxypimeloyl-[acp] methyl ester. 3-Ketopimeloyl-[acp] methyl ester + NADPH + H+ <=> 3-Hydroxypimeloyl-[acp] methyl ester + NADP+ (R10120, EC 1.1.1.100). Catalysed by 3-oxoacyl-[acyl-carrier protein] reductase: fabG-2, fabG_4, MTP03_44770, MTP03_03190, MTP03_06830, MTP03_14680, MTP03_14690, MTP03_04380.
  8-Amino-7-(carboxyamino)nonanoate => Dethiobiotin. 8-Amino-7-(carboxyamino)nonanoate + ATP <=> Dethiobiotin + ADP + Orthophosphate (R12934, EC 6.3.3.3). Catalysed by dethiobiotin synthetase: MTP03_22290.
  Biotin => Biotinyl-5'-AMP. ATP + Biotin <=> Diphosphate + Biotinyl-5'-AMP (R01074, EC 6.3.4.15). Catalysed by BirA family transcriptional regulator, biotin operon repressor / biotin---[acetyl-CoA-carboxylase] ligase: MTP03_36680.
  Biotinyl-5'-AMP => Holo-[carboxylase]. Biotinyl-5'-AMP + Apo-[carboxylase] <=> AMP + Holo-[carboxylase] (R05145, EC 6.3.4.15). Catalysed by BirA family transcriptional regulator, biotin operon repressor / biotin---[acetyl-CoA-carboxylase] ligase: MTP03_36680.

## Modules complete in this genome
  Biotin biosynthesis, pimeloyl-ACP/CoA => biotin (M00123)
